Pathway: Terpenoid backbone biosynthesis - Clostridium scindens
KEGG pathway csci00900
Organism: Clostridium scindens (Prokaryotes > Bacteria > Clostridia > Lachnoclostridium)
Genes are placed on KEGG's reference pathway by orthology. The organism may not use every step.
Class: Metabolism > Metabolism of terpenoids and polyketides

[C5 isoprenoid biosynthesis, non-mevalonate pathway (module M00096, partly present)]
1) D-Glyceraldehyde 3-phosphate + Pyruvate <=> 1-Deoxy-D-xylulose 5-phosphate. Pyruvate + D-Glyceraldehyde 3-phosphate <=> 1-Deoxy-D-xylulose 5-phosphate + CO2 (R05636, EC 2.2.1.7). Catalysed by 1-deoxy-D-xylulose-5-phosphate synthase: dxs_4 (HDCHBGLK_03107).
2) 1-Deoxy-D-xylulose 5-phosphate => 2-C-Methyl-D-erythritol 4-phosphate. 2-C-Methyl-D-erythritol 4-phosphate + NADP+ <=> 1-Deoxy-D-xylulose 5-phosphate + NADPH + H+ (R05688, EC 1.1.1.267). Catalysed by 1-deoxy-D-xylulose-5-phosphate reductoisomerase: dxr (HDCHBGLK_02752).
3) 2-C-Methyl-D-erythritol 4-phosphate => 4-(Cytidine 5'-diphospho)-2-C-methyl-D-erythritol. 2-C-Methyl-D-erythritol 4-phosphate + CTP <=> 4-(Cytidine 5'-diphospho)-2-C-methyl-D-erythritol + Diphosphate (R05633, EC 2.7.7.60). Catalysed by 2-C-methyl-D-erythritol 4-phosphate cytidylyltransferase: ispD (HDCHBGLK_00450), tarI (HDCHBGLK_03643).
4) 4-(Cytidine 5'-diphospho)-2-C-methyl-D-erythritol => 2-Phospho-4-(cytidine 5'-diphospho)-2-C-methyl-D-erythritol. 4-(Cytidine 5'-diphospho)-2-C-methyl-D-erythritol + ATP <=> 2-Phospho-4-(cytidine 5'-diphospho)-2-C-methyl-D-erythritol + ADP (R05634, EC 2.7.1.148). Catalysed by 4-diphosphocytidyl-2-C-methyl-D-erythritol kinase: ispE (HDCHBGLK_01441).
5) 2-Phospho-4-(cytidine 5'-diphospho)-2-C-methyl-D-erythritol => 2-C-Methyl-D-erythritol 2,4-cyclodiphosphate. 2-Phospho-4-(cytidine 5'-diphospho)-2-C-methyl-D-erythritol <=> 2-C-Methyl-D-erythritol 2,4-cyclodiphosphate + CMP (R05637, EC 4.6.1.12). Catalysed by 2-C-methyl-D-erythritol 2,4-cyclodiphosphate synthase: ispF (HDCHBGLK_03341).
6) 2-C-Methyl-D-erythritol 2,4-cyclodiphosphate => 1-Hydroxy-2-methyl-2-butenyl 4-diphosphate. 2-C-Methyl-D-erythritol 2,4-cyclodiphosphate + 2 Reduced ferredoxin <=> 1-Hydroxy-2-methyl-2-butenyl 4-diphosphate + H2O + 2 Oxidized ferredoxin (R08689, EC 1.17.7.1). Catalysed by (E)-4-hydroxy-3-methylbut-2-enyl-diphosphate synthase: ispG (HDCHBGLK_02342). Alternatively: 1-Hydroxy-2-methyl-2-butenyl 4-diphosphate + H2O + Oxidized flavodoxin <=> 2-C-Methyl-D-erythritol 2,4-cyclodiphosphate + Reduced flavodoxin (R10859, EC 1.17.7.3). Catalysed by (E)-4-hydroxy-3-methylbut-2-enyl-diphosphate synthase: ispG.
7) 1-Hydroxy-2-methyl-2-butenyl 4-diphosphate => Isopentenyl diphosphate. 1-Hydroxy-2-methyl-2-butenyl 4-diphosphate + 2 Reduced ferredoxin + 2 H+ <=> Isopentenyl diphosphate + 2 Oxidized ferredoxin + H2O (R05884, EC 1.17.7.4). Catalysed by 4-hydroxy-3-methylbut-2-en-1-yl diphosphate reductase: ispH (HDCHBGLK_03207).
8) Isopentenyl diphosphate <=> Dimethylallyl diphosphate. Reaction R01123. No gene is listed for this step.

[C10-C20 isoprenoid biosynthesis, bacteria (module M00364, partly present)]
1) Dimethylallyl diphosphate + Isopentenyl diphosphate => Geranyl diphosphate. Dimethylallyl diphosphate + Isopentenyl diphosphate <=> Diphosphate + Geranyl diphosphate (R01658, EC 2.5.1.1). Catalysed by geranylgeranyl diphosphate synthase, type II: HDCHBGLK_03108.
2) Geranyl diphosphate + Isopentenyl diphosphate => trans,trans-Farnesyl diphosphate. Geranyl diphosphate + Isopentenyl diphosphate <=> Diphosphate + trans,trans-Farnesyl diphosphate (R02003, EC 2.5.1.10). Catalysed by geranylgeranyl diphosphate synthase, type II: HDCHBGLK_03108.
3) trans,trans-Farnesyl diphosphate + Isopentenyl diphosphate => Geranylgeranyl diphosphate. trans,trans-Farnesyl diphosphate + Isopentenyl diphosphate <=> Diphosphate + Geranylgeranyl diphosphate (R02061, EC 2.5.1.29). Catalysed by geranylgeranyl diphosphate synthase, type II: HDCHBGLK_03108.

[Further reactions]
1-Hydroxy-2-methyl-2-butenyl 4-diphosphate => Dimethylallyl diphosphate. Dimethylallyl diphosphate + 2 Oxidized ferredoxin + H2O <=> 1-Hydroxy-2-methyl-2-butenyl 4-diphosphate + 2 Reduced ferredoxin + 2 H+ (R08210, EC 1.17.7.4). Catalysed by 4-hydroxy-3-methylbut-2-en-1-yl diphosphate reductase: ispH.
trans,trans-Farnesyl diphosphate => di-trans,poly-cis-Undecaprenyl diphosphate. trans,trans-Farnesyl diphosphate + 8 Isopentenyl diphosphate <=> di-trans,poly-cis-Undecaprenyl diphosphate + 8 Diphosphate (R06447, EC 2.5.1.31). Catalysed by undecaprenyl diphosphate synthase: uppS (HDCHBGLK_02750).
